# Acylcarnitine (2,6)-Decadienoylcarnitine (SMP0123887, PW125343)

Organism: Homo sapiens
Category: Metabolite Pathway / Metabolic

## Reactions among these elements
1. Malonyl-CoA => Acetyl-CoA + Carbon dioxide; catalyst: Malonyl-CoA decarboxylase, mitochondrial (MLYCD)
2. Acetyl-CoA + L-Carnitine <=> L-Acetylcarnitine + Coenzyme A; catalyst: Carnitine O-acetyltransferase (CRAT)
3. L-Acetylcarnitine + L-Carnitine => Acetyl-CoA + Coenzyme A; catalyst: Carnitine O-acetyltransferase (CRAT)
4. Acetyl-CoA => Malonyl-CoA; catalyst: Acetyl-CoA carboxylase 1 (ACACA)

## Proteins
Carnitine O-palmitoyltransferase 1, liver isoform (CPT1A, P50416); Long-chain fatty acid transport protein 1 (SLC27A1, Q6PCB7); Mitochondrial carnitine/acylcarnitine carrier protein (SLC25A20, O43772); Long-chain-fatty-acid--CoA ligase 1 (ACSL1, P33121); Acetyl-CoA carboxylase 1 (ACACA, Q13085); Malonyl-CoA decarboxylase, mitochondrial (MLYCD, O95822); Carnitine O-palmitoyltransferase 2, mitochondrial (CPT2, P23786); Carnitine O-acetyltransferase (CRAT, P43155); Transporter

## Genes in the diagram
SLC22A5

## Compounds and other labels in the diagram
Acetyl-CoA; Adenosine monophosphate; Adenosine triphosphate; Biotin; Carbon dioxide; Coenzyme A; Fatty Acids; L-Acetylcarnitine; L-Carnitine; Magnesium; Malonyl-CoA; Manganese; Pyrophosphate

## Description
(2,6)-Decadienoylcarnitine is an acylcarnitine. The general role of acylcarnitines is to transport acyl-groups, organic acids and fatty acids, from the cytoplasm into the mitochondria so that they can be broken down to produce energy. As part of this process, (2,6)-decadienoic acid is first transported into the cell via the long-chain fatty acid transport protein 1 (FATP1). Once inside the cell it undergoes a reaction to form an acyl-CoA derivative called (2,6)-decadienoyl-CoA. This reaction is facilitated by the long-chain fatty-acid CoA ligase 1 protein, which adds a CoA moiety to appropriate acyl groups. Many acyl-CoA groups will then further react with other zwitterionic compounds such as carnitine (to form acylcarnitines) and amino acids (to form acyl amides). The carnitine needed to form acylcarnitines inside the cell is transported into the cell by the organic cation/carnitine transporter 2. In forming an acylcarnitine derivative, (2,6)-decadienoyl-CoA reacts with L-carnitine to form (2,6)-decadienoylcarnitine. This reaction is catalyzed by carnitine O-palmitoyltransferase. This enzyme resides in the mitochondrial outer membrane. While this reaction takes place, the (2,6)-decadienoylcarnitine is moved into the mitochondrial intermembrane space. Following the reaction, the newly synthesized acylcarnitine is transported into the mitochondrial matrix by a mitochondrial carnitine/acylcarnitine carrier protein found in the mitochondrial inner membrane. Once in the matrix, (2,6)-decadienoylcarnitine can react with the carnitine O-palmitoyltransferase 2 enzyme found in the mitochondrial inner membrane to once again form (2,6)-decadienoyl-CoA and L-carnitine. (2,6)-Decadienoyl-CoA then enters into the mitochondrial beta-oxidation pathway to form aceytl-CoA. Acetyl-CoA can go on to enter the TCA cycle, or it can react with L-carnitine to form L-acetylcarnitine in a reaction catalyzed by Carnitine O-acetyltransferase. This reaction can occur in both directions, and L-acetylcarnitine and CoA can react to form acetyl-CoA and L-carnitine in certain circumstances. Finally, acetyl-CoA in the cytosol can be catalyzed by acetyl-CoA carboxylase 1 to form malonyl-CoA, which inhibits the action of carnitine O-palmitoyltransferase 1, thereby preventing (2,6)-decadienoylcarnitine from forming and thereby preventing it from being transported into the mitochondria.

## References
PMID 1607358, PMID 8584017, PMID 14702039, PMID 12189492, PMID 7892212